Regulon: Pavir.5KG184400 targets
Species: Panicum virgatum
Database: PlantRegMap

Genes with the motif in their promoter (1025):
Pavir.1KG076100 Pavir.1KG082200 Pavir.1KG086600 Pavir.1KG101600 Pavir.1KG120700 Pavir.1KG155700 Pavir.1KG162400 Pavir.1KG183800 Pavir.1KG191300 Pavir.1KG199000 Pavir.1KG201600 Pavir.1KG201700 Pavir.1KG202800 Pavir.1KG238900 Pavir.1KG246400 Pavir.1KG254700 Pavir.1KG283300 Pavir.1KG286900 Pavir.1KG310400 Pavir.1KG312100 Pavir.1KG325200 Pavir.1KG327700 Pavir.1KG334600 Pavir.1KG381500 Pavir.1KG384400
Pavir.1KG384500 Pavir.1KG386800 Pavir.1KG393600 Pavir.1KG396900 Pavir.1KG399200 Pavir.1KG415000 Pavir.1KG416800 Pavir.1KG432100 Pavir.1KG467300 Pavir.1KG468500 Pavir.1KG478100 Pavir.1KG481100 Pavir.1KG482900 Pavir.1KG483000 Pavir.1KG484400 Pavir.1KG485300 Pavir.1KG518500 Pavir.1KG526300 Pavir.1KG531500 Pavir.1KG542100 Pavir.1NG006500 Pavir.1NG006600 Pavir.1NG030800 Pavir.1NG039400 Pavir.1NG042200
Pavir.1NG052200 Pavir.1NG056100 Pavir.1NG060300 Pavir.1NG078600 Pavir.1NG085900 Pavir.1NG108600 Pavir.1NG120000 Pavir.1NG137000 Pavir.1NG149000 Pavir.1NG153000 Pavir.1NG153100 Pavir.1NG153400 Pavir.1NG158900 Pavir.1NG214200 Pavir.1NG217300 Pavir.1NG221800 Pavir.1NG223800 Pavir.1NG229100 Pavir.1NG239300 Pavir.1NG248700 Pavir.1NG273200 Pavir.1NG280100 Pavir.1NG288200 Pavir.1NG289900 Pavir.1NG310600
Pavir.1NG320900 Pavir.1NG321700 Pavir.1NG331600 Pavir.1NG333800 Pavir.1NG339300 Pavir.1NG349900 Pavir.1NG351000 Pavir.1NG359500 Pavir.1NG361000 Pavir.1NG372600 Pavir.1NG376000 Pavir.1NG392100 Pavir.1NG399300 Pavir.1NG403400 Pavir.1NG417600 Pavir.1NG423400 Pavir.1NG449600 Pavir.1NG450700 Pavir.1NG456400 Pavir.1NG456500 Pavir.1NG459400 Pavir.1NG460700 Pavir.1NG462600 Pavir.1NG469100 Pavir.1NG472100
Pavir.1NG473800 Pavir.1NG498700 Pavir.1NG499800 Pavir.1NG506100 Pavir.1NG518500 Pavir.1NG521400 Pavir.1NG526800 Pavir.1NG527800 Pavir.1NG548300 Pavir.1NG548400 Pavir.1NG559100 Pavir.2KG008200 Pavir.2KG024900 Pavir.2KG038000 Pavir.2KG042200 Pavir.2KG043300 Pavir.2KG053800 Pavir.2KG058300 Pavir.2KG101400 Pavir.2KG105400 Pavir.2KG110200 Pavir.2KG116300 Pavir.2KG118400 Pavir.2KG122800 Pavir.2KG130900
Pavir.2KG131800 Pavir.2KG146300 Pavir.2KG160400 Pavir.2KG163700 Pavir.2KG168000 Pavir.2KG177800 Pavir.2KG179000 Pavir.2KG181300 Pavir.2KG202100 Pavir.2KG212700 Pavir.2KG225100 Pavir.2KG242200 Pavir.2KG248300 Pavir.2KG249000 Pavir.2KG259300 Pavir.2KG266900 Pavir.2KG269400 Pavir.2KG285600 Pavir.2KG295000 Pavir.2KG300700 Pavir.2KG316800 Pavir.2KG322700 Pavir.2KG340000 Pavir.2KG358300 Pavir.2KG359200
Pavir.2KG360300 Pavir.2KG372400 Pavir.2KG375300 Pavir.2KG420400 Pavir.2KG437400 Pavir.2KG446000 Pavir.2KG466700 Pavir.2KG482100 Pavir.2KG492000 Pavir.2KG493800 Pavir.2KG500000 Pavir.2KG530100 Pavir.2KG531000 Pavir.2KG531600 Pavir.2KG551300 Pavir.2KG556300 Pavir.2KG556400 Pavir.2KG571800 Pavir.2KG582600 Pavir.2KG592400 Pavir.2NG024600 Pavir.2NG029100 Pavir.2NG055300 Pavir.2NG055800 Pavir.2NG056000
Pavir.2NG073500 Pavir.2NG081400 Pavir.2NG087300 Pavir.2NG100600 Pavir.2NG109700 Pavir.2NG111900 Pavir.2NG115900 Pavir.2NG147400 Pavir.2NG159300 Pavir.2NG166300 Pavir.2NG186500 Pavir.2NG187400 Pavir.2NG189700 Pavir.2NG195100 Pavir.2NG214400 Pavir.2NG223100 Pavir.2NG226400 Pavir.2NG235900 Pavir.2NG245200 Pavir.2NG250900 Pavir.2NG256500 Pavir.2NG273100 Pavir.2NG290300 Pavir.2NG294400 Pavir.2NG294500
Pavir.2NG307700 Pavir.2NG308600 Pavir.2NG340500 Pavir.2NG347300 Pavir.2NG352300 Pavir.2NG354800 Pavir.2NG356500 Pavir.2NG359600 Pavir.2NG362600 Pavir.2NG363900 Pavir.2NG370000 Pavir.2NG375100 Pavir.2NG403300 Pavir.2NG439300 Pavir.2NG444000 Pavir.2NG446900 Pavir.2NG449400 Pavir.2NG477900 Pavir.2NG490600 Pavir.2NG495900 Pavir.2NG496000 Pavir.2NG508800 Pavir.2NG514400 Pavir.2NG524700 Pavir.2NG527000
Pavir.2NG529700 Pavir.2NG536500 Pavir.2NG546500 Pavir.2NG579700 Pavir.2NG585400 Pavir.2NG588000 Pavir.2NG593000 Pavir.2NG598500 Pavir.2NG607400 Pavir.2NG627800 Pavir.2NG631900 Pavir.2NG645800 Pavir.3KG031400 Pavir.3KG031600 Pavir.3KG034800 Pavir.3KG040300 Pavir.3KG048900 Pavir.3KG052500 Pavir.3KG064600 Pavir.3KG065000 Pavir.3KG065700 Pavir.3KG066600 Pavir.3KG067600 Pavir.3KG072500 Pavir.3KG104200
Pavir.3KG109600 Pavir.3KG109700 Pavir.3KG110500 Pavir.3KG111900 Pavir.3KG113900 Pavir.3KG136700 Pavir.3KG152600 Pavir.3KG169500 Pavir.3KG177900 Pavir.3KG194500 Pavir.3KG204500 Pavir.3KG207200 Pavir.3KG212100 Pavir.3KG218800 Pavir.3KG219600 Pavir.3KG222100 Pavir.3KG228700 Pavir.3KG237100 Pavir.3KG243300 Pavir.3KG248000 Pavir.3KG315800 Pavir.3KG318000 Pavir.3KG328500 Pavir.3KG332700 Pavir.3KG338300
Pavir.3KG340200 Pavir.3KG372500 Pavir.3KG373800 Pavir.3KG389200 Pavir.3KG406900 Pavir.3KG410900 Pavir.3KG411500 Pavir.3KG411600 Pavir.3KG414200 Pavir.3KG419600 Pavir.3KG427200 Pavir.3KG430400 Pavir.3KG432600 Pavir.3KG437000 Pavir.3KG456600 Pavir.3KG461400 Pavir.3KG475100 Pavir.3KG479200 Pavir.3KG485900 Pavir.3KG493100 Pavir.3KG495800 Pavir.3KG514000 Pavir.3KG522600 Pavir.3KG536200 Pavir.3KG555600
Pavir.3KG555700 Pavir.3KG561900 Pavir.3KG563900 Pavir.3NG001200 Pavir.3NG007500 Pavir.3NG013300 Pavir.3NG029800 Pavir.3NG056700 Pavir.3NG062400 Pavir.3NG073700 Pavir.3NG075800 Pavir.3NG076500 Pavir.3NG078800 Pavir.3NG094400 Pavir.3NG102100 Pavir.3NG119300 Pavir.3NG122700 Pavir.3NG145400 Pavir.3NG155000 Pavir.3NG174400 Pavir.3NG175800 Pavir.3NG186000 Pavir.3NG187800 Pavir.3NG187900 Pavir.3NG195300
Pavir.3NG202700 Pavir.3NG204400 Pavir.3NG214500 Pavir.3NG226900 Pavir.3NG248100 Pavir.3NG248200 Pavir.3NG256400 Pavir.3NG257800 Pavir.3NG292200 Pavir.3NG295200 Pavir.3NG295900 Pavir.3NG297600 Pavir.3NG304600 Pavir.3NG311200 Pavir.3NG312100 Pavir.3NG325000 Pavir.3NG325600 Pavir.3NG328900 Pavir.4KG008000 Pavir.4KG018600 Pavir.4KG023800 Pavir.4KG030700 Pavir.4KG036000 Pavir.4KG046400 Pavir.4KG055900
Pavir.4KG068100 Pavir.4KG068200 Pavir.4KG071600 Pavir.4KG086100 Pavir.4KG091900 Pavir.4KG097400 Pavir.4KG097700 Pavir.4KG142800 Pavir.4KG144700 Pavir.4KG146200 Pavir.4KG150700 Pavir.4KG153600 Pavir.4KG159600 Pavir.4KG159700 Pavir.4KG160300 Pavir.4KG166000 Pavir.4KG172800 Pavir.4KG197100 Pavir.4KG204400 Pavir.4KG228400 Pavir.4KG228900 Pavir.4KG252600 Pavir.4KG253800 Pavir.4KG267700 Pavir.4KG297100
Pavir.4KG297200 Pavir.4KG297300 Pavir.4KG303500 Pavir.4KG320200 Pavir.4KG332800 Pavir.4KG337200 Pavir.4KG337700 Pavir.4KG364700 Pavir.4KG389300 Pavir.4KG398000 Pavir.4KG403800 Pavir.4NG008500 Pavir.4NG016800 Pavir.4NG030800 Pavir.4NG033200 Pavir.4NG035000 Pavir.4NG084800 Pavir.4NG085600 Pavir.4NG103000 Pavir.4NG112100 Pavir.4NG145600 Pavir.4NG150700 Pavir.4NG171100 Pavir.4NG174300 Pavir.4NG174800
Pavir.4NG179400 Pavir.4NG180300 Pavir.4NG207300 Pavir.4NG234500 Pavir.4NG234600 Pavir.4NG249500 Pavir.4NG253300 Pavir.4NG256200 Pavir.4NG258300 Pavir.4NG266200 Pavir.4NG296100 Pavir.4NG296200 Pavir.4NG296500 Pavir.4NG317300 Pavir.4NG320700 Pavir.4NG331600 Pavir.4NG338800 Pavir.4NG341000 Pavir.5KG005000 Pavir.5KG016600 Pavir.5KG048000 Pavir.5KG076200 Pavir.5KG080000 Pavir.5KG080900 Pavir.5KG111900
Pavir.5KG135700 Pavir.5KG138400 Pavir.5KG147400 Pavir.5KG154500 Pavir.5KG197200 Pavir.5KG213700 Pavir.5KG216300 Pavir.5KG221900 Pavir.5KG229200 Pavir.5KG232000 Pavir.5KG249500 Pavir.5KG252600 Pavir.5KG285400 Pavir.5KG290700 Pavir.5KG291800 Pavir.5KG302900 Pavir.5KG335300 Pavir.5KG348100 Pavir.5KG355000 Pavir.5KG373300 Pavir.5KG391300 Pavir.5KG401200 Pavir.5KG444700 Pavir.5KG447500 Pavir.5KG472900
Pavir.5KG500300 Pavir.5KG512100 Pavir.5KG535800 Pavir.5KG540100 Pavir.5KG555600 Pavir.5KG567600 Pavir.5KG602200 Pavir.5KG608200 Pavir.5KG614500 Pavir.5KG614700 Pavir.5KG615300 Pavir.5KG635500 Pavir.5KG636500 Pavir.5KG640100 Pavir.5KG647800 Pavir.5KG651900 Pavir.5KG674300 Pavir.5KG675700 Pavir.5KG693600 Pavir.5KG694700 Pavir.5KG712100 Pavir.5KG716700 Pavir.5KG717900 Pavir.5KG718000 Pavir.5KG733000
Pavir.5KG735500 Pavir.5KG736200 Pavir.5KG737300 Pavir.5KG760400 Pavir.5KG764400 Pavir.5KG777500 Pavir.5KG779200 Pavir.5NG003600 Pavir.5NG007100 Pavir.5NG008300 Pavir.5NG015500 Pavir.5NG016100 Pavir.5NG016600 Pavir.5NG018200 Pavir.5NG038200 Pavir.5NG043200 Pavir.5NG051100 Pavir.5NG081700 Pavir.5NG091300 Pavir.5NG093000 Pavir.5NG099000 Pavir.5NG125000 Pavir.5NG131800 Pavir.5NG141600 Pavir.5NG157900
Pavir.5NG161400 Pavir.5NG173600 Pavir.5NG187800 Pavir.5NG193800 Pavir.5NG196400 Pavir.5NG200800 Pavir.5NG205500 Pavir.5NG222700 Pavir.5NG226500 Pavir.5NG243200 Pavir.5NG272600 Pavir.5NG280900 Pavir.5NG308100 Pavir.5NG310300 Pavir.5NG315300 Pavir.5NG320100 Pavir.5NG324400 Pavir.5NG332000 Pavir.5NG334000 Pavir.5NG346700 Pavir.5NG357600 Pavir.5NG357700 Pavir.5NG364800 Pavir.5NG369400 Pavir.5NG373900
Pavir.5NG378800 Pavir.5NG386200 Pavir.5NG386700 Pavir.5NG412200 Pavir.5NG426100 Pavir.5NG426600 Pavir.5NG430500 Pavir.5NG455300 Pavir.5NG462700 Pavir.5NG465600 Pavir.5NG467600 Pavir.5NG510300 Pavir.5NG516300 Pavir.5NG517400 Pavir.5NG520900 Pavir.5NG522800 Pavir.5NG526100 Pavir.5NG530100 Pavir.5NG536300 Pavir.5NG542000 Pavir.5NG556000 Pavir.5NG575800 Pavir.5NG581800 Pavir.5NG583600 Pavir.5NG593000
Pavir.5NG607800 Pavir.5NG619700 Pavir.5NG623500 Pavir.5NG635500 Pavir.5NG638800 Pavir.5NG645600 Pavir.6KG001100 Pavir.6KG002600 Pavir.6KG011000 Pavir.6KG033500 Pavir.6KG034300 Pavir.6KG035700 Pavir.6KG048000 Pavir.6KG062300 Pavir.6KG062800 Pavir.6KG066200 Pavir.6KG076400 Pavir.6KG077900 Pavir.6KG092800 Pavir.6KG108300 Pavir.6KG110600 Pavir.6KG115100 Pavir.6KG116100 Pavir.6KG133900 Pavir.6KG139000
Pavir.6KG147400 Pavir.6KG172000 Pavir.6KG173100 Pavir.6KG179800 Pavir.6KG184400 Pavir.6KG196300 Pavir.6KG198300 Pavir.6KG200600 Pavir.6KG216900 Pavir.6KG248500 Pavir.6KG257200 Pavir.6KG261400 Pavir.6KG265100 Pavir.6KG268100 Pavir.6KG296300 Pavir.6KG299700 Pavir.6KG306900 Pavir.6KG338100 Pavir.6KG341900 Pavir.6KG348400 Pavir.6KG351700 Pavir.6KG354300 Pavir.6KG361500 Pavir.6KG373900 Pavir.6KG393900
Pavir.6KG396900 Pavir.6KG400500 Pavir.6KG415300 Pavir.6KG416200 Pavir.6NG002800 Pavir.6NG003900 Pavir.6NG022400 Pavir.6NG026100 Pavir.6NG032400 Pavir.6NG033100 Pavir.6NG040800 Pavir.6NG048000 Pavir.6NG050100 Pavir.6NG057500 Pavir.6NG067200 Pavir.6NG068900 Pavir.6NG074200 Pavir.6NG088300 Pavir.6NG112700 Pavir.6NG116600 Pavir.6NG148600 Pavir.6NG150000 Pavir.6NG152500 Pavir.6NG154600 Pavir.6NG155300
Pavir.6NG162000 Pavir.6NG185500 Pavir.6NG191100 Pavir.6NG215700 Pavir.6NG222300 Pavir.6NG230200 Pavir.6NG242000 Pavir.6NG243900 Pavir.6NG261000 Pavir.6NG288300 Pavir.6NG324200 Pavir.6NG339100 Pavir.6NG340100 Pavir.6NG341000 Pavir.6NG341100 Pavir.6NG345700 Pavir.6NG351000 Pavir.6NG354800 Pavir.6NG366100 Pavir.7KG000700 Pavir.7KG007300 Pavir.7KG011600 Pavir.7KG021600 Pavir.7KG023200 Pavir.7KG023300
Pavir.7KG028200 Pavir.7KG033800 Pavir.7KG035300 Pavir.7KG038700 Pavir.7KG061900 Pavir.7KG063500 Pavir.7KG071700 Pavir.7KG080700 Pavir.7KG110400 Pavir.7KG123400 Pavir.7KG125900 Pavir.7KG128400 Pavir.7KG129200 Pavir.7KG129700 Pavir.7KG143000 Pavir.7KG145700 Pavir.7KG169700 Pavir.7KG180500 Pavir.7KG200000 Pavir.7KG213800 Pavir.7KG218600 Pavir.7KG228300 Pavir.7KG251800 Pavir.7KG252600 Pavir.7KG266000
Pavir.7KG268500 Pavir.7KG278800 Pavir.7KG284700 Pavir.7KG312800 Pavir.7KG324600 Pavir.7KG324700 Pavir.7KG365300 Pavir.7KG394800 Pavir.7KG398100 Pavir.7KG417700 Pavir.7NG006200 Pavir.7NG008900 Pavir.7NG014700 Pavir.7NG059000 Pavir.7NG060400 Pavir.7NG060700 Pavir.7NG062800 Pavir.7NG082000 Pavir.7NG084500 Pavir.7NG093700 Pavir.7NG099000 Pavir.7NG114200 Pavir.7NG119000 Pavir.7NG121900 Pavir.7NG132100
Pavir.7NG153800 Pavir.7NG170800 Pavir.7NG186100 Pavir.7NG189900 Pavir.7NG222200 Pavir.7NG223600 Pavir.7NG225700 Pavir.7NG269700 Pavir.7NG277300 Pavir.7NG286300 Pavir.7NG289300 Pavir.7NG307400 Pavir.7NG311700 Pavir.7NG314500 Pavir.7NG316000 Pavir.7NG317100 Pavir.7NG318500 Pavir.7NG319800 Pavir.7NG347600 Pavir.7NG356600 Pavir.7NG372300 Pavir.7NG394600 Pavir.7NG403800 Pavir.7NG417700 Pavir.7NG432300
Pavir.7NG433900 Pavir.8KG011600 Pavir.8KG036500 Pavir.8KG093700 Pavir.8KG137400 Pavir.8KG137800 Pavir.8KG152700 Pavir.8KG154500 Pavir.8KG155900 Pavir.8KG160400 Pavir.8KG163100 Pavir.8KG163700 Pavir.8KG170200 Pavir.8KG196100 Pavir.8KG205700 Pavir.8KG206700 Pavir.8KG211600 Pavir.8KG225900 Pavir.8KG232700 Pavir.8KG232800 Pavir.8KG234800 Pavir.8KG237600 Pavir.8KG238800 Pavir.8KG241000 Pavir.8KG254100
Pavir.8KG261400 Pavir.8KG270600 Pavir.8KG273400 Pavir.8KG303000 Pavir.8KG325100 Pavir.8KG330400 Pavir.8KG331500 Pavir.8KG354500 Pavir.8KG354600 Pavir.8KG382700 Pavir.8KG394000 Pavir.8KG396800 Pavir.8NG003800 Pavir.8NG040800 Pavir.8NG042600 Pavir.8NG064700 Pavir.8NG065200 Pavir.8NG088500 Pavir.8NG096800 Pavir.8NG105200 Pavir.8NG108100 Pavir.8NG114000 Pavir.8NG122200 Pavir.8NG123800 Pavir.8NG151700
Pavir.8NG154900 Pavir.8NG155600 Pavir.8NG165300 Pavir.8NG165500 Pavir.8NG167800 Pavir.8NG178000 Pavir.8NG182400 Pavir.8NG190800 Pavir.8NG196400 Pavir.8NG202000 Pavir.8NG203600 Pavir.8NG211000 Pavir.8NG222800 Pavir.8NG283800 Pavir.8NG289200 Pavir.8NG291700 Pavir.8NG294600 Pavir.8NG307700 Pavir.8NG314000 Pavir.8NG327600 Pavir.8NG329700 Pavir.8NG331200 Pavir.8NG331300 Pavir.8NG353300 Pavir.8NG353700
Pavir.9KG015200 Pavir.9KG015300 Pavir.9KG069600 Pavir.9KG069900 Pavir.9KG099300 Pavir.9KG113500 Pavir.9KG115500 Pavir.9KG118100 Pavir.9KG128500 Pavir.9KG131200 Pavir.9KG132600 Pavir.9KG138900 Pavir.9KG139200 Pavir.9KG160200 Pavir.9KG164100 Pavir.9KG165000 Pavir.9KG165900 Pavir.9KG168200 Pavir.9KG168300 Pavir.9KG171800 Pavir.9KG179900 Pavir.9KG187200 Pavir.9KG191500 Pavir.9KG204300 Pavir.9KG213300
Pavir.9KG216300 Pavir.9KG225100 Pavir.9KG227500 Pavir.9KG227800 Pavir.9KG241900 Pavir.9KG243300 Pavir.9KG247400 Pavir.9KG253800 Pavir.9KG268600 Pavir.9KG273500 Pavir.9KG276000 Pavir.9KG278300 Pavir.9KG285100 Pavir.9KG294300 Pavir.9KG298400 Pavir.9KG307400 Pavir.9KG310900 Pavir.9KG327600 Pavir.9KG332900 Pavir.9KG341800 Pavir.9KG351500 Pavir.9KG356200 Pavir.9KG362000 Pavir.9KG362500 Pavir.9KG365800
Pavir.9KG369100 Pavir.9KG371900 Pavir.9KG374400 Pavir.9KG385300 Pavir.9KG391200 Pavir.9KG395800 Pavir.9KG406200 Pavir.9KG410700 Pavir.9KG427500 Pavir.9KG471700 Pavir.9KG475500 Pavir.9KG500700 Pavir.9KG503100 Pavir.9KG541100 Pavir.9KG562200 Pavir.9KG570200 Pavir.9KG574400 Pavir.9KG588300 Pavir.9KG601600 Pavir.9KG606600 Pavir.9KG633400 Pavir.9KG638600 Pavir.9KG652100 Pavir.9NG002500 Pavir.9NG004600
Pavir.9NG010500 Pavir.9NG016900 Pavir.9NG024700 Pavir.9NG026600 Pavir.9NG027700 Pavir.9NG034000 Pavir.9NG038000 Pavir.9NG086000 Pavir.9NG086700 Pavir.9NG089300 Pavir.9NG105800 Pavir.9NG123600 Pavir.9NG134300 Pavir.9NG152600 Pavir.9NG155800 Pavir.9NG165200 Pavir.9NG194700 Pavir.9NG197400 Pavir.9NG203700 Pavir.9NG223900 Pavir.9NG234500 Pavir.9NG254900 Pavir.9NG263600 Pavir.9NG273800 Pavir.9NG302400
Pavir.9NG330200 Pavir.9NG332200 Pavir.9NG333500 Pavir.9NG336100 Pavir.9NG348800 Pavir.9NG351000 Pavir.9NG368400 Pavir.9NG375300 Pavir.9NG384300 Pavir.9NG385600 Pavir.9NG397200 Pavir.9NG411100 Pavir.9NG422800 Pavir.9NG426800 Pavir.9NG427300 Pavir.9NG454500 Pavir.9NG455300 Pavir.9NG457400 Pavir.9NG465100 Pavir.9NG472300 Pavir.9NG480800 Pavir.9NG493600 Pavir.9NG494700 Pavir.9NG501200 Pavir.9NG521700
Pavir.9NG525600 Pavir.9NG527700 Pavir.9NG541400 Pavir.9NG572500 Pavir.9NG572900 Pavir.9NG574200 Pavir.9NG574300 Pavir.9NG575200 Pavir.9NG575300 Pavir.9NG575700 Pavir.9NG607400 Pavir.9NG624100 Pavir.9NG626100 Pavir.9NG631300 Pavir.9NG647400 Pavir.9NG674000 Pavir.9NG677400 Pavir.9NG679800 Pavir.9NG682800 Pavir.9NG696700 Pavir.9NG697500 Pavir.9NG722400 Pavir.9NG732200 Pavir.9NG736700 Pavir.9NG739500
Pavir.9NG739700 Pavir.9NG739800 Pavir.9NG748200 Pavir.9NG751200 Pavir.9NG785000 Pavir.9NG792100 Pavir.9NG798400 Pavir.9NG816400 Pavir.9NG821900 Pavir.9NG827400 Pavir.9NG832400 Pavir.9NG845800 Pavir.9NG852200 Pavir.J026400 Pavir.J028600 Pavir.J028700 Pavir.J043000 Pavir.J044400 Pavir.J070600 Pavir.J081500 Pavir.J102400 Pavir.J120400 Pavir.J139400 Pavir.J144100 Pavir.J145200
Pavir.J161100 Pavir.J165500 Pavir.J167100 Pavir.J167600 Pavir.J178900 Pavir.J180700 Pavir.J186000 Pavir.J208700 Pavir.J211800 Pavir.J224700 Pavir.J229400 Pavir.J235100 Pavir.J249000 Pavir.J307200 Pavir.J338400 Pavir.J340600 Pavir.J356000 Pavir.J381600 Pavir.J381700 Pavir.J382900 Pavir.J395900 Pavir.J401300 Pavir.J427200 Pavir.J444900 Pavir.J447000
Pavir.J452600 Pavir.J471400 Pavir.J484300 Pavir.J489400 Pavir.J565000 Pavir.J574300 Pavir.J609700 Pavir.J625100 Pavir.J628500 Pavir.J638500 Pavir.J645000 Pavir.J659300 Pavir.J664500 Pavir.J667200 Pavir.J678000 Pavir.J695700 Pavir.J705000 Pavir.J715600 Pavir.J732300 Pavir.J737300 Pavir.J740500 Pavir.J747600 Pavir.J761200 Pavir.J764300 Pavir.J781200
